D-Amino acid metabolism - Staphylococcus lutrae
KEGG pathway slz00470
Organism: Staphylococcus lutrae (Prokaryotes > Bacteria > Bacilli > Staphylococcus)
Projected from a reference pathway through KEGG orthologs, so not all of it need apply to this organism.
Class: Metabolism > Metabolism of other amino acids

[Staphylopine biosynthesis, L-histidine => staphylopine (module M00949, complete in this genome)]
(1) L-Histidine <=> D-Histidine (R12313, EC 5.1.1.24). Catalysed by histidine racemase: B5P37_06425.
(2) D-Histidine => (2S)-2-Amino-4-{[(1R)-1-carboxy-2-(1H-imidazol-4-yl)ethyl]amino}butanoate. S-Adenosyl-L-methionine + D-Histidine <=> (2S)-2-Amino-4-{[(1R)-1-carboxy-2-(1H-imidazol-4-yl)ethyl]amino}butanoate + 5'-Methylthioadenosine (R12341, EC 2.5.1.152). Catalysed by histidine 2-aminobutanoyltransferase: B5P37_06430.
(3) (2S)-2-Amino-4-{[(1R)-1-carboxy-2-(1H-imidazol-4-yl)ethyl]amino}butanoate => Staphylopine. Staphylopine + NADP+ + H2O <=> (2S)-2-Amino-4-{[(1R)-1-carboxy-2-(1H-imidazol-4-yl)ethyl]amino}butanoate + Pyruvate + NADPH + H+ (R12237, EC 1.5.1.52). Catalysed by staphylopine/pseudopaline/yersinopine dehydrogenase: B5P37_06435.

[Further reactions]
- D-Ornithine <=> 5-Amino-2-oxopentanoic acid. D-Ornithine + 2-Oxo acid <=> 5-Amino-2-oxopentanoic acid + D-Amino acid (R02459, EC 2.6.1.21). Catalysed by D-alanine transaminase: B5P37_01035.
- D-Arginine <=> 5-Guanidino-2-oxopentanoate. D-Arginine + 2-Oxo acid <=> 5-Guanidino-2-oxopentanoate + D-Amino acid (R02924, EC 2.6.1.21). Catalysed by D-alanine transaminase: B5P37_01035.
- L-Alanine <=> D-Alanine (R00401, EC 5.1.1.1). Catalysed by alanine racemase: B5P37_02370, B5P37_11110.
- D-Alanine <=> Pyruvate. D-Alanine + 2-Oxoglutarate <=> Pyruvate + D-Glutamate (R01148, EC 2.6.1.21). Catalysed by D-alanine transaminase: B5P37_01035.
- D-Alanine => D-Alanyl-D-alanine. ATP + 2 D-Alanine <=> ADP + Orthophosphate + D-Alanyl-D-alanine (R01150, EC 6.3.2.4). Catalysed by D-alanine-D-alanine ligase: B5P37_02410.
- D-Alanine <=> Pyruvate. D-Amino acid + Pyruvate <=> 2-Oxo acid + D-Alanine (R01344, EC 2.6.1.21). Catalysed by D-alanine transaminase: B5P37_01035.
- D-Alanine => O-D-Alanyl-poly(ribitol phosphate). ATP + D-Alanine + Poly(ribitol phosphate) <=> AMP + Diphosphate + O-D-Alanyl-poly(ribitol phosphate) (R02718, EC 6.1.1.13). Catalysed by D-alanine--poly(phosphoribitol) ligase subunit 1: B5P37_09130; D-alanine--poly(phosphoribitol) ligase subunit 2: B5P37_09120.
- D-Glutamine => D-Glutamate. D-Glutamine + H2O <=> D-Glutamate + Ammonia (R01579, EC 3.5.1.2). Catalysed by phosphoribosylformylglycinamidine synthase subunit PurQ / glutaminase: B5P37_09410.
- D-Glutamate => UDP-N-acetylmuramoyl-L-alanyl-D-glutamate. ATP + UDP-N-acetylmuramoyl-L-alanine + D-Glutamate <=> ADP + Orthophosphate + UDP-N-acetylmuramoyl-L-alanyl-D-glutamate (R02783, EC 6.3.2.9). Catalysed by UDP-N-acetylmuramoylalanine--D-glutamate ligase: B5P37_09955.
- L-Glutamate <=> D-Glutamate (R00260, EC 5.1.1.3). Catalysed by glutamate racemase: B5P37_09795.
- L-Ornithine <=> D-Ornithine (R00672, EC 5.1.1.12). Catalysed by ornithine racemase: B5P37_02885.
- D-Phenylalanine <=> Phenylpyruvate. D-Phenylalanine + 2-Oxoglutarate <=> Phenylpyruvate + D-Glutamate (R01582, EC 2.6.1.21). Catalysed by D-alanine transaminase: B5P37_01035.
- meso-2,6-Diaminoheptanedioate => L-Lysine. meso-2,6-Diaminoheptanedioate <=> L-Lysine + CO2 (R00451, EC 4.1.1.20). Catalysed by diaminopimelate decarboxylase: B5P37_11115.
- D-Lysine => 6-Amino-2-oxohexanoate. D-Lysine + 2-Oxo acid <=> 6-Amino-2-oxohexanoate + D-Amino acid (R02851, EC 2.6.1.21). Catalysed by D-alanine transaminase: B5P37_01035.
- Pseudopaline + NADP+ + H2O <=> N-[(3S)-3-Amino-3-carboxypropyl]-L-histidine + 2-Oxoglutarate + NADPH + H+ (R13703). Catalysed by staphylopine/pseudopaline/yersinopine dehydrogenase: B5P37_06435.

[Modules complete in this genome]
- Staphylopine biosynthesis, L-histidine => staphylopine (M00949)
